Organism: Olea europaea
Source: MapMan bin assignment (PLAZA 5.0)

Genes assigned to this bin (1):
- Oeu013946.1

MapMan bin: External stimuli response > pathogen > pattern-triggered immunity (PTI) network > fungal elicitor response > CERK1-LYK5 chitin receptor complex > component LYK5
Identifier: 26.9.1.2.1.1
Parent bin: External stimuli response > pathogen > pattern-triggered immunity (PTI) network > fungal elicitor response > CERK1-LYK5 chitin receptor complex
